Cell cycle organisation > DNA replication > initiation > auxiliary factor (CDC45)
Triticum turgidum, MapMan bin assignment (PLAZA 5.0)

Identifier: 13.2.2.1
Parent bin: Cell cycle organisation > DNA replication > initiation

Genes assigned to this bin (3):
- TRITD4Av1G155910
- TRITD5Av1G108570
- TRITD5Bv1G090310
